CA1P biosynthesis

Organism: Olea europaea var. sylvestris
Source: Oeuropaea_sylvestrisCyc enzyme list, placed on PMN pathways by enzyme name (computationally predicted pathway/genome database)

Identifier: PWYQT-4433
Synonyms: 2-carboxy-D-arabinitol 1-phosphate biosynthesis
Pathway class: Sugar Derivative Biosynthesis

Summary (from the reference record of this pathway):
General Information: 2-carboxy-D-arabinitol 1-phosphate (CA1P) limits photosynthetic CO2 assimilation at low light because it is a potent, naturally occurring inhibitor of Rubisco (ribulose-1,5-bisphosphate carboxylase/oxygenase; see Calvin-Benson-Bassham cycle). Indeed, Rubisco is only active when an essential lysine residue within the large subunit is carbamylated with CO2 followed by coordination of Mg2+ to form a ternary complex at the catalytic site [PMID 11848907]. CA1P is a naturally occurring analogue of the transition-state of the carboxylase reaction. Its tight binding to the active site of carbamylated Rubisco inhibits the enzyme's catalytic activity [PMID 16593807]. CA1P is important in the diurnal regulation of photosynthesis, particularly during periods of low irradiance or darkness. On transition from dark to light, Rubisco activase promotes the release of CA1P from the catalytic site of Rubisco, and free CA1P is rendered noninhibitory by the action of a light-activated CA1P-phosphatase. CA1P has been shown to be synthesized in a variety of plant species including Arabidopsis thaliana [PMID 16668153] but its biosynthetic pathway has only been determined by radiotracer experiments [PMID 16669073, 11917127] and no enzymes of this biosynthetic process have been characterized.

Reaction steps:
1. β-D-fructofuranose 1,6-bisphosphate => hamamelose-2^1,5-bisphosphate (RXNQT-4146)
   no enzyme is linked to this step in the database
2. hamamelose-2^1,5-bisphosphate + 2 H2O => hamamelose + 2 phosphate (RXNQT-4147)
   no enzyme is linked to this step in the database
3. hamamelose => 2-carboxy-D-arabinitol (RXNQT-4148)
   no enzyme is linked to this step in the database
4. H2O + 2-carboxy-D-arabinitol 1-phosphate => phosphate + 2-carboxy-D-arabinitol (EC 3.1.3.63; 2-CARBOXY-D-ARABINITOL-1-PHOSPHATASE-RXN)
   enzyme: 2-carboxy-D-arabinitol-1-phosphatase, encoded by Oeu010656.1, Oeu057907.2

Genes (2): Oeu010656.1, Oeu057907.2
